Photosynthesis > photophosphorylation > chlororespiration > NADH dehydrogenase-like (NDH) complex > subcomplex A > component NdhN
Malus domestica, MapMan bin assignment (PLAZA 5.0)

Identifier: 1.1.8.1.2.7
Parent bin: Photosynthesis > photophosphorylation > chlororespiration > NADH dehydrogenase-like (NDH) complex > subcomplex A

Genes assigned to this bin (2):
- MD03G1047200
- MD11G1049700
